One subsystem of EMBL GEMs Halomonas lutea DSM 23508, a genome-scale metabolic model of Halomonas lutea DSM 23508: 8 reactions and 5 genes.
The model file names no subsystems; reactions are grouped by the subsystem or pathway that their identifiers have in BiGG, VMH, KEGG or MetaCyc, so a group may be only a fragment of its pathway.

reaction | equation | compartment | EC | gene rule | PMID
Aldehyde dehydrogenase  propanal  NAD | H2O + Nicotinamide adenine dinucleotide + Propanal → 2 H+ + Nicotinamide adenine dinucleotide - reduced + Propionate (n-C3:0) | cytosol | - | WP_019019339.1 | -
FORAMD | H2O + Formamide → Formate + Ammonium | cytosol | 3.5.1.49 | WP_019017870.1 | -
Galactarate dehydratase | D Galactarate → H2O + 5 Dehydro 4 deoxy D glucarate | cytosol | 4.2.1.42 | WP_019019506.1 | -
5 dehydro 4 deoxyglucarate aldolase | 5 Dehydro 4 deoxy D glucarate → Pyruvate + 2 Hydroxy 3 oxopropanoate | cytosol | 4.1.2.20 | - | -
2 hydroxy 3 oxopropionate reductase  NAD | (R)-Glycerate + Nicotinamide adenine dinucleotide ⇌ H+ + Nicotinamide adenine dinucleotide - reduced + 2 Hydroxy 3 oxopropanoate | cytosol | 1.1.1, 1.1.1.60 | - | -
Glucarate dehydratase | D-Glucarate → H2O + 5 Dehydro 4 deoxy D glucarate | cytosol | 4.2.1.40 | WP_019019507.1 | -
Inositol catabolic reactions  lumped | ATP + 2-Inosose → ADP + Dihydroxyacetone phosphate + 2 H+ + Malonate semialdehyde | cytosol | - | - | -
Tartrate decarboxylase | H+ + L-tartrate → CO2 + (R)-Glycerate | cytosol | 4.1.1.73 | WP_019018979.1 | -

Genes: WP_019019339.1, WP_019017870.1, WP_019019506.1, WP_019019507.1, WP_019018979.1

Subsystem: Carbohydrates and related molecules